Methylglyoxal Metabolism in Halanaerobium kushneri ATCC 700103
Subsystem of EMBL GEMs Halanaerobium kushneri ATCC 700103, a genome-scale metabolic model of Halanaerobium kushneri ATCC 700103. It holds 5 reactions and 9 genes.
The model file names no subsystems; reactions are grouped by the subsystem or pathway that their identifiers have in BiGG, VMH, KEGG or MetaCyc, so a group may be only a fragment of its pathway.

1. Methylglyoxal synthase (MGSA), EC 4.2.3.3
   Dihydroxyacetone phosphate -> Methylglyoxal + Phosphate  (cytosol)
   Genes: WP_076545268.1 or WP_076545354.1 (can also be spontaneous)

2. Aldose reductase (methylglyoxal) (ALR2), EC 1.1.1.-
   H+ + Methylglyoxal + Nicotinamide adenine dinucleotide phosphate - reduced -> Acetol + Nicotinamide adenine dinucleotide phosphate  (cytosol)
   Genes: WP_076544279.1 or WP_076544685.1 or WP_076545360.1

3. D-Lactaldehyde:NAD+ 1-oxidoreductase (LALDO2x), EC 1.1.1.79
   H+ + Methylglyoxal + Nicotinamide adenine dinucleotide - reduced -> D-Lactaldehyde + Nicotinamide adenine dinucleotide  (cytosol)
   Genes: WP_076545404.1

4. Lactoylglutathione lyase (LGTHL), EC 4.4.1.5
   Reduced glutathione + Methylglyoxal -> (R)-S-Lactoylglutathione  (cytosol)
   Genes: WP_076545278.1 or WP_076545909.1

5. Hydroxyacylglutathione hydrolase (GLYOX), EC 3.1.2.6
   H2O + (R)-S-Lactoylglutathione -> Reduced glutathione + H+ + D-Lactate  (cytosol)
   Genes: WP_076544604.1

Genes: WP_076544279.1, WP_076544685.1, WP_076545360.1, WP_076544604.1, WP_076545404.1, WP_076545278.1, WP_076545909.1, WP_076545268.1, WP_076545354.1